A KEGG organism pathway
Organism: Halothece sp. PCC 7418 (Prokaryotes > Bacteria > Cyanobacteriota > Halothece)
Projected from a reference pathway through KEGG orthologs, so not all of it need apply to this organism.

## Reaction sequence 1
1. Oxaloacetate + Acetyl-CoA <=> Citrate. Citrate + CoA <=> Acetyl-CoA + H2O + Oxaloacetate (R00351, EC 2.3.3.1). Catalysed by citrate synthase: PCC7418_1688.
2. Citrate <=> Isocitrate. Citrate <=> cis-Aconitate + H2O (R01325, EC 4.2.1.3). Catalysed by aconitate hydratase 2 / 2-methylisocitrate dehydratase: PCC7418_3428. Then: Isocitrate <=> cis-Aconitate + H2O (R01900, EC 4.2.1.3). Catalysed by aconitate hydratase 2 / 2-methylisocitrate dehydratase: PCC7418_3428. Alternatively: Citrate <=> Isocitrate (R01324, EC 4.2.1.3). Catalysed by aconitate hydratase 2 / 2-methylisocitrate dehydratase: PCC7418_3428.
3. Isocitrate => 2-Oxoglutarate. Isocitrate + NADP+ <=> Oxalosuccinate + NADPH + H+ (R01899, EC 1.1.1.42). Catalysed by isocitrate dehydrogenase: PCC7418_2146. Then: Oxalosuccinate <=> 2-Oxoglutarate + CO2 (R00268, EC 1.1.1.42). Catalysed by isocitrate dehydrogenase: PCC7418_2146. Alternatively: Isocitrate + NADP+ <=> 2-Oxoglutarate + CO2 + NADPH + H+ (R00267, EC 1.1.1.42). Catalysed by isocitrate dehydrogenase: PCC7418_2146. Alternatively: Isocitrate + NAD+ <=> 2-Oxoglutarate + CO2 + NADH + H+ (R00709, EC 1.1.1.41). Catalysed by isocitrate dehydrogenase (NAD+): PCC7418_1745.

## Reaction sequence 2
1. Pyruvate + Thiamin diphosphate => 2-(alpha-Hydroxyethyl)thiamine diphosphate. Pyruvate + Thiamin diphosphate <=> 2-(alpha-Hydroxyethyl)thiamine diphosphate + CO2 (R00014, EC 1.2.4.1). Catalysed by pyruvate dehydrogenase E1 component subunit alpha: PCC7418_2673; pyruvate dehydrogenase E1 component subunit beta: PCC7418_3756.
2. 2-(alpha-Hydroxyethyl)thiamine diphosphate + Enzyme N6-(lipoyl)lysine <=> [Dihydrolipoyllysine-residue acetyltransferase] S-acetyldihydrolipoyllysine + Thiamin diphosphate (R03270, EC 1.2.4.1). Catalysed by pyruvate dehydrogenase E1 component subunit alpha: PCC7418_2673; pyruvate dehydrogenase E1 component subunit beta: PCC7418_3756.
3. [Dihydrolipoyllysine-residue acetyltransferase] S-acetyldihydrolipoyllysine <=> Acetyl-CoA + Enzyme N6-(dihydrolipoyl)lysine. Acetyl-CoA + Enzyme N6-(dihydrolipoyl)lysine <=> CoA + [Dihydrolipoyllysine-residue acetyltransferase] S-acetyldihydrolipoyllysine (R02569, EC 2.3.1.12). Catalysed by pyruvate dehydrogenase E2 component (dihydrolipoyllysine-residue acetyltransferase): PCC7418_1119.
* Alternative to steps 1-3: Pyruvate => Acetyl-CoA. Pyruvate + CoA + NAD+ <=> Acetyl-CoA + CO2 + NADH + H+ (R00209, EC 1.2.1.104). Catalysed by pyruvate dehydrogenase E1 component subunit alpha: PCC7418_2673; pyruvate dehydrogenase E1 component subunit beta: PCC7418_3756; dihydrolipoyl dehydrogenase: PCC7418_3465; pyruvate dehydrogenase E2 component (dihydrolipoyllysine-residue acetyltransferase): PCC7418_1119. Alternatively: 2 Reduced ferredoxin + Acetyl-CoA + CO2 + 2 H+ <=> 2 Oxidized ferredoxin + Pyruvate + CoA (R01196, EC 1.2.7.1). Catalysed by pyruvate-ferredoxin/flavodoxin oxidoreductase: PCC7418_0566. Alternatively: Pyruvate + CoA + Oxidized flavodoxin <=> Acetyl-CoA + CO2 + Reduced flavodoxin (R10866, EC 1.2.8.1). Catalysed by pyruvate-ferredoxin/flavodoxin oxidoreductase: PCC7418_0566.
4. Enzyme N6-(dihydrolipoyl)lysine <=> Enzyme N6-(lipoyl)lysine. Enzyme N6-(dihydrolipoyl)lysine + NAD+ <=> Enzyme N6-(lipoyl)lysine + NADH + H+ (R07618, EC 1.8.1.4). Catalysed by dihydrolipoyl dehydrogenase: PCC7418_3465.

## Further reactions
* Succinate <=> Fumarate. Quinone + Succinate <=> Hydroquinone + Fumarate (R02164, EC 1.3.5.1). Catalysed by succinate dehydrogenase flavoprotein subunit: PCC7418_2294; succinate dehydrogenase iron-sulfur subunit: PCC7418_2301; succinate dehydrogenase cytochrome b subunit: PCC7418_2293.

Name of this pathway: Citrate cycle (TCA cycle) - Halothece sp. PCC 7418
KEGG pathway hao00020
Class: Metabolism > Carbohydrate metabolism

## Modules complete in this genome
* Citrate cycle, first carbon oxidation, oxaloacetate => 2-oxoglutarate (M00010)
* Pyruvate oxidation, pyruvate => acetyl-CoA (M00307)
